Peptidoglycan biosynthesis - Rhodococcus antarcticus
KEGG pathway rant00550
Organism: Rhodococcus antarcticus (Prokaryotes > Bacteria > Actinomycetota > Rhodococcus)
Genes are placed on KEGG's reference pathway by orthology. The organism may not use every step.
Class: Metabolism > Glycan biosynthesis and metabolism

Reactions
* UDP-N-acetyl-alpha-D-glucosamine => UDP-N-acetyl-3-(1-carboxyvinyl)-D-glucosamine. Phosphoenolpyruvate + UDP-N-acetyl-alpha-D-glucosamine <=> UDP-N-acetyl-3-(1-carboxyvinyl)-D-glucosamine + Orthophosphate (R00660, EC 2.5.1.7). Catalysed by UDP-N-acetylglucosamine 1-carboxyvinyltransferase: murA (RHODO2019_03885).
* UDP-N-acetyl-3-(1-carboxyvinyl)-D-glucosamine => UDP-N-acetylmuramate. UDP-N-acetylmuramate + NAD+ <=> UDP-N-acetyl-3-(1-carboxyvinyl)-D-glucosamine + NADH + H+ (R03191, EC 1.3.1.98). Catalysed by UDP-N-acetylmuramate dehydrogenase: RHODO2019_01585.
* UDP-N-acetylmuramate => UDP-N-acetylmuramoyl-L-alanine. ATP + UDP-N-acetylmuramate + L-Alanine <=> ADP + Orthophosphate + UDP-N-acetylmuramoyl-L-alanine (R03193, EC 6.3.2.8). Catalysed by UDP-N-acetylmuramate--alanine ligase: murC (RHODO2019_09805).
* UDP-N-acetylmuramoyl-L-alanine => UDP-N-acetylmuramoyl-L-alanyl-D-glutamate. ATP + UDP-N-acetylmuramoyl-L-alanine + D-Glutamate <=> ADP + Orthophosphate + UDP-N-acetylmuramoyl-L-alanyl-D-glutamate (R02783, EC 6.3.2.9). Catalysed by UDP-N-acetylmuramoylalanine--D-glutamate ligase: murD (RHODO2019_09820).
* UDP-N-acetylmuramoyl-L-alanyl-gamma-D-glutamyl-L-lysine + D-Alanyl-D-alanine => UDPMurNAc(oyl-L-Ala-D-gamma-Glu-L-Lys-D-Ala-D-Ala). ATP + UDP-N-acetylmuramoyl-L-alanyl-gamma-D-glutamyl-L-lysine + D-Alanyl-D-alanine <=> ADP + Orthophosphate + UDPMurNAc(oyl-L-Ala-D-gamma-Glu-L-Lys-D-Ala-D-Ala) (R04573, EC 6.3.2.10). Catalysed by UDP-N-acetylmuramoyl-tripeptide--D-alanyl-D-alanine ligase: RHODO2019_09830.
* UDPMurNAc(oyl-L-Ala-D-gamma-Glu-L-Lys-D-Ala-D-Ala) + di-trans,poly-cis-Undecaprenyl phosphate => MurAc(oyl-L-Ala-D-gamma-Glu-L-Lys-D-Ala-D-Ala)-diphospho-undecaprenol. UDPMurNAc(oyl-L-Ala-D-gamma-Glu-L-Lys-D-Ala-D-Ala) + di-trans,poly-cis-Undecaprenyl phosphate <=> UMP + MurAc(oyl-L-Ala-D-gamma-Glu-L-Lys-D-Ala-D-Ala)-diphospho-undecaprenol (R05629, EC 2.7.8.13). Catalysed by phospho-N-acetylmuramoyl-pentapeptide-transferase: mraY (RHODO2019_09825).
* MurAc(oyl-L-Ala-D-gamma-Glu-L-Lys-D-Ala-D-Ala)-diphospho-undecaprenol => Undecaprenyl-diphospho-N-acetylmuramoyl-(N-acetylglucosamine)-L-alanyl-gamma-D-glutamyl-L-lysyl-D-alanyl-D-alanine. MurAc(oyl-L-Ala-D-gamma-Glu-L-Lys-D-Ala-D-Ala)-diphospho-undecaprenol + UDP-N-acetyl-alpha-D-glucosamine <=> Undecaprenyl-diphospho-N-acetylmuramoyl-(N-acetylglucosamine)-L-alanyl-gamma-D-glutamyl-L-lysyl-D-alanyl-D-alanine + UDP (R05662, EC 2.4.1.227). Catalysed by UDP-N-acetylglucosamine--N-acetylmuramyl-(pentapeptide) pyrophosphoryl-undecaprenol N-acetylglucosamine transferase: RHODO2019_09810.
* Undecaprenyl-diphospho-N-acetylmuramoyl-(N-acetylglucosamine)-L-alanyl-gamma-D-glutamyl-L-lysyl-D-alanyl-D-alanine => Undecaprenyl-diphospho-N-acetylmuramoyl-(N-acetylglucosamine)-L-alanyl-D-isoglutaminyl-L-lysyl-D-alanyl-D-alanine. ATP + Undecaprenyl-diphospho-N-acetylmuramoyl-(N-acetylglucosamine)-L-alanyl-gamma-D-glutamyl-L-lysyl-D-alanyl-D-alanine + Ammonia <=> ADP + Orthophosphate + Undecaprenyl-diphospho-N-acetylmuramoyl-(N-acetylglucosamine)-L-alanyl-D-isoglutaminyl-L-lysyl-D-alanyl-D-alanine (R05030, EC 6.3.5.13). Catalysed by lipid II isoglutaminyl synthase (glutamine-hydrolysing): RHODO2019_12795; lipid II isoglutaminyl synthase (glutamine-hydrolysing): RHODO2019_12800.
* UDP-N-acetylmuramoyl-L-alanyl-D-glutamate => UDP-N-acetylmuramoyl-L-alanyl-gamma-D-glutamyl-meso-2,6-diaminopimelate. ATP + UDP-N-acetylmuramoyl-L-alanyl-D-glutamate + meso-2,6-Diaminoheptanedioate <=> ADP + Orthophosphate + UDP-N-acetylmuramoyl-L-alanyl-gamma-D-glutamyl-meso-2,6-diaminopimelate (R02788, EC 6.3.2.13). Catalysed by UDP-N-acetylmuramoyl-L-alanyl-D-glutamate--2,6-diaminopimelate ligase: RHODO2019_09835.
* UDP-N-acetylmuramoyl-L-alanyl-gamma-D-glutamyl-meso-2,6-diaminopimelate + D-Alanyl-D-alanine => UDP-N-acetylmuramoyl-L-alanyl-D-glutamyl-6-carboxy-L-lysyl-D-alanyl-D-alanine. ATP + UDP-N-acetylmuramoyl-L-alanyl-gamma-D-glutamyl-meso-2,6-diaminopimelate + D-Alanyl-D-alanine <=> ADP + Orthophosphate + UDP-N-acetylmuramoyl-L-alanyl-D-glutamyl-6-carboxy-L-lysyl-D-alanyl-D-alanine (R04617, EC 6.3.2.10). Catalysed by UDP-N-acetylmuramoyl-tripeptide--D-alanyl-D-alanine ligase: RHODO2019_09830.
* UDP-N-acetylmuramoyl-L-alanyl-D-glutamyl-6-carboxy-L-lysyl-D-alanyl-D-alanine + di-trans,poly-cis-Undecaprenyl phosphate => Undecaprenyl-diphospho-N-acetylmuramoyl-L-alanyl-D-glutamyl-meso-2,6-diaminopimeloyl-D-alanyl-D-alanine. UDP-N-acetylmuramoyl-L-alanyl-D-glutamyl-6-carboxy-L-lysyl-D-alanyl-D-alanine + di-trans,poly-cis-Undecaprenyl phosphate <=> UMP + Undecaprenyl-diphospho-N-acetylmuramoyl-L-alanyl-D-glutamyl-meso-2,6-diaminopimeloyl-D-alanyl-D-alanine (R05630, EC 2.7.8.13). Catalysed by phospho-N-acetylmuramoyl-pentapeptide-transferase: mraY.
* Undecaprenyl-diphospho-N-acetylmuramoyl-L-alanyl-D-glutamyl-meso-2,6-diaminopimeloyl-D-alanyl-D-alanine => Undecaprenyl-diphospho-N-acetylmuramoyl-(N-acetylglucosamine)-L-alanyl-D-glutamyl-meso-2,6-diaminopimeloyl-D-alanyl-D-alanine. Undecaprenyl-diphospho-N-acetylmuramoyl-L-alanyl-D-glutamyl-meso-2,6-diaminopimeloyl-D-alanyl-D-alanine + UDP-N-acetyl-alpha-D-glucosamine <=> Undecaprenyl-diphospho-N-acetylmuramoyl-(N-acetylglucosamine)-L-alanyl-D-glutamyl-meso-2,6-diaminopimeloyl-D-alanyl-D-alanine + UDP (R05032, EC 2.4.1.227). Catalysed by UDP-N-acetylglucosamine--N-acetylmuramyl-(pentapeptide) pyrophosphoryl-undecaprenol N-acetylglucosamine transferase: RHODO2019_09810.
* UDP-N-acetyl-3-(1-carboxyvinyl)-D-glucosamine => UDP-N-acetylmuramate. UDP-N-acetylmuramate + NADP+ <=> UDP-N-acetyl-3-(1-carboxyvinyl)-D-glucosamine + NADPH + H+ (R03192, EC 1.3.1.98). Catalysed by UDP-N-acetylmuramate dehydrogenase: RHODO2019_01585.
* D-Alanine <=> D-Alanyl-D-alanine. ATP + 2 D-Alanine <=> ADP + Orthophosphate + D-Alanyl-D-alanine (R01150, EC 6.3.2.4). Catalysed by D-alanine-D-alanine ligase: RHODO2019_04285, RHODO2019_15755.
* trans,trans-Farnesyl diphosphate => di-trans,poly-cis-Undecaprenyl diphosphate. trans,trans-Farnesyl diphosphate + 8 Isopentenyl diphosphate <=> di-trans,poly-cis-Undecaprenyl diphosphate + 8 Diphosphate (R06447, EC 2.5.1.31). Catalysed by undecaprenyl diphosphate synthase: RHODO2019_11155.
* di-trans,poly-cis-Undecaprenyl diphosphate => di-trans,poly-cis-Undecaprenyl phosphate. di-trans,poly-cis-Undecaprenyl diphosphate + H2O <=> di-trans,poly-cis-Undecaprenyl phosphate + Orthophosphate (R05627, EC 3.6.1.27). Catalysed by undecaprenyl-diphosphatase: RHODO2019_02995, RHODO2019_07735.

Other genes on the map
* RHODO2019_09840: penicillin-binding protein 2 [K03587; EC 3.4.16.4]
* RHODO2019_16330: penicillin-binding protein 2 [K05364]
* RHODO2019_02775: serine hydrolase [K07258; EC 3.4.16.4]
* dacB (RHODO2019_14985): D-alanyl-D-alanine carboxypeptidase/D-alanyl-D-alanine-endopeptidase [K07259; EC 3.4.16.4, 3.4.21.-]
